Lipid IV(A) biosynthesis in Polaromonas vacuolata

Class: Glycolipid biosynthesis. Proteins placed by automatic annotation (unreviewed entries).

Sub-pathway: lipid IV(A) from (3R)-3-hydroxytetradecanoyl-[acyl-carrier-protein] and UDP-N-acetyl-alpha-D-glucosamine
Step 1 of 6: acyl-[acyl-carrier-protein]--UDP-N-acetylglucosamine O-acyltransferase (EC 2.3.1.129). Genes: lpxA (HC248_02202, A0A6H2HAI6)
  a (3R)-hydroxyacyl-[ACP] + UDP-N-acetyl-alpha-D-glucosamine = a UDP-3-O-[(3R)-3-hydroxyacyl]-N-acetyl-alpha-D-glucosamine + holo-[ACP] [RHEA:67812]
Step 2 of 6: UDP-3-O-acyl-N-acetylglucosamine deacetylase (EC 3.5.1.108). Genes: lpxC (HC248_02810, A0A6H2HC74)
  a UDP-3-O-[(3R)-3-hydroxyacyl]-N-acetyl-alpha-D-glucosamine + H2O = a UDP-3-O-[(3R)-3-hydroxyacyl]-alpha-D-glucosamine + acetate [RHEA:67816]
Step 4 of 6: UDP-2,3-diacylglucosamine diphosphatase (EC 3.6.1.54). Genes: lpxH_1 (HC248_01132, A0A6H2H7K2)
  UDP-2-N,3-O-bis[(3R)-3-hydroxytetradecanoyl]-alpha-D-glucosamine + H2O = 2-N,3-O-bis[(3R)-3-hydroxytetradecanoyl]-alpha-D-glucosaminyl 1-phosphate + UMP + 2 H(+) [RHEA:25213]
Step 6 of 6: tetraacyldisaccharide 4'-kinase (EC 2.7.1.130). Genes: lpxK (HC248_01651, A0A6H2HA36)
  a lipid A disaccharide + ATP = a lipid IVA + ADP + H(+) [RHEA:67840]
